RNA biosynthesis > organelle machinery > RNA polymerase activities > nuclear-encoded organellar RNA polymerase (NEP)
Erigeron canadensis, MapMan bin assignment (PLAZA 5.0)

Identifier: 15.6.1.1
Parent bin: RNA biosynthesis > organelle machinery > RNA polymerase activities

Genes assigned to this bin (3):
- ECA234G2552
- ECA232G4010
- ECA233G0091
